Type X secretion system in Candidatus Thiodictyon syntrophicum Cad16T

Genome GCF_002813775.1 (Gammaproteobacteria); 1 of 6 orthologous groups present.

- ChiX, Type X secretion system peptidoglycan hydrolase component ChiX (COG6078): THSYN_RS04650 (WP_157817456.1, 212 aa), THSYN_RS11185 (WP_216644731.1, 97 aa)
Not found in this genome: ChiW (COG6077), ChiY (COG6079), ChiZ (COG6080), LydA (COG6081), ZliS (COG3926)
